A KEGG organism pathway
Organism: Lactiplantibacillus plantarum JDM1 (Prokaryotes > Bacteria > Bacilli > Lactiplantibacillus)
The steps and any description are KEGG's general ones. This genome's genes are matched to them by orthology.

Reactions
* D-Glucose 1-phosphate => dTDP-glucose. dTTP + D-Glucose 1-phosphate <=> Diphosphate + dTDP-glucose (R02328, EC 2.7.7.24). Catalysed by glucose-1-phosphate thymidylyltransferase: rfbA (JDM1_1032).
* dTDP-glucose => dTDP-4-oxo-6-deoxy-D-glucose. dTDP-glucose <=> dTDP-4-oxo-6-deoxy-D-glucose + H2O (R06513, EC 4.2.1.46). Catalysed by dTDP-glucose 4,6-dehydratase: rfbB (JDM1_1034).

The pathway described above: Acarbose and validamycin biosynthesis - Lactiplantibacillus plantarum JDM1
KEGG pathway lpj00525
Class: Metabolism > Biosynthesis of other secondary metabolites
